L-methionine biosynthesis via salvage pathway in Campylobacter showae RM3277

Class: Amino-acid biosynthesis. Proteins placed by automatic annotation (unreviewed entries).

Other members. Genes: mtnN (CAMSH0001_2076, C6REI4)
